Aminosugar metabolism in Lachnospiraceae nov ERR1022431
Subsystem of AGORA2 Lachnospiraceae nov ERR1022431, a genome-scale metabolic model of Lachnospiraceae nov ERR1022431, version 2.01. It holds 12 reactions and 14 genes.
Reactions are grouped by the subsystem they have in other AGORA2 strains.

reaction | equation | compartment | EC | gene rule | PMID
AMANAPEr: N-acetylmannosamine 6-phosphate epimerase | N-acetyl-D-mannosamine 6-phosphate(2-) <=> N-acetyl-D-glucosamine 6-phosphate(2-) | cytoplasm | 5.1.3.9 | ERR1022431.contigs.RAST.CDS.2927 | -
AGDC: N-Acetylglucosamine-6-Phosphate Deacetylase | N-acetyl-D-glucosamine 6-phosphate(2-) + H2O => Acetate + D-Glucosamine 6-phosphate | cytoplasm | 3.5.1.25 | ERR1022431.contigs.RAST.CDS.3662 | -
G6PDA: Glucosamine-6-Phosphate Deaminase | D-Glucosamine 6-phosphate + H2O => D-Fructose 6-phosphate + Ammonium | cytoplasm | 3.5.99.6 | ERR1022431.contigs.RAST.CDS.1963 | -
GF6PTA: Glutamine-Fructose-6-Phosphate Transaminase | D-Fructose 6-phosphate + L-glutamine => D-Glucosamine 6-phosphate + L-glutamate | cytoplasm | 2.6.1.16 | ERR1022431.contigs.RAST.CDS.1232 | -
CDPGHL: CDPglucose 4,6-hydro-lyase | CDPglucose => CDP-4-dehydro-6-deoxy-D-glucose + H2O | cytoplasm | 4.2.1.45 | ERR1022431.contigs.RAST.CDS.1206 | -
UAGDP: UDP-N-Acetylglucosamine Diphosphorylase | N-Acetyl-D-glucosamine 1-phosphate + H+ + UTP => Diphosphate + UDP-N-acetyl-alpha-D-glucosamine(2-) | cytoplasm | 2.7.7.23 | unknown gene and ERR1022431.contigs.RAST.CDS.307 | -
UAG2E: UDP-N-acetylglucosamine 2-epimerase | UDP-N-acetyl-alpha-D-glucosamine(2-) <=> UDP-N-acetyl-D-mannosamine | cytoplasm | 5.1.3.14 | ERR1022431.contigs.RAST.CDS.2437 or ERR1022431.contigs.RAST.CDS.606 | -
UACMAMAT: beta-1,4-N-acetylmannosaminyltransferase | UDP-N-acetyl-D-mannosamine + Undecaprenyl diphospho N-acetyl-glucosamine <=> N-Acetyl-beta-D-mannosaminyl-1,4-N-acetyl-D- glucosaminyldiphosphoundecaprenol + H+ + UDP | cytoplasm | 2.4.1.187 | ERR1022431.contigs.RAST.CDS.2436 | -
UAG2EMA: UDP-N-acetyl-D-glucosamine 2-epimerase (Hydrolysis) | H2O + UDP-N-acetyl-alpha-D-glucosamine(2-) <=> N-acetyl-D-mannosamine + H+ + UDP | cytoplasm | 3.2.1.183, 5.1.3.14, 5.1.3.7 | ERR1022431.contigs.RAST.CDS.606 or ERR1022431.contigs.RAST.CDS.2437 | -
UAG4E: UDP-N-Acetylglucosamine 4-Epimerase | UDP-N-acetyl-alpha-D-glucosamine(2-) <=> UDP-N-acetyl-D-galactosamine(2-) | cytoplasm | 5.1.3.7 | ERR1022431.contigs.RAST.CDS.941 or ERR1022431.contigs.RAST.CDS.1570 | -
UAGCVT_r: UDP-N-acetylglucosamine 1-carboxyvinyltransferase (EC 2.5.1.7) | Phosphoenolpyruvate + UDP-N-acetyl-alpha-D-glucosamine(2-) <=> phosphate + UDP-N-acetyl-3-O-(1-carboxyvinyl)-D-glucosamine | cytoplasm | 2.5.1.7 | ERR1022431.contigs.RAST.CDS.1541 or ERR1022431.contigs.RAST.CDS.175 | -
UDPGALM: UDPgalactopyranose mutase | UDP-D-galactose(2-) => UDP-D-galacto-1,4-furanose | cytoplasm | 5.4.99.9 | ERR1022431.contigs.RAST.CDS.2133 | -